Photosystem I in Gloeobacter violaceus PCC 7421

Genome GCF_000011385.1 (Cyanobacteriota); 13 of 17 orthologous groups present.

- PsaA, Photosystem I reaction center subunit A1, PsaA (COG5701): GLL_RS17740 (WP_011143427.1, 783 aa)
- PsaB, Photosystem I reaction center subunit A2, PsaB (COG5702): GLL_RS17745 (WP_011143428.1, 872 aa)
- PsaC, Photosystem I reaction center iron-sulfur center subunit VII, PsaC (COG5703): GLL_RS16965 (WP_011143277.1, 81 aa)
- PsaD, Photosystem I reaction center subunit II, PsaD (COG5704): GLL_RS19080 (WP_011143690.1, 144 aa)
- PsaE, Photosystem I reaction center subunit IV, PsaE (COG5705): GLL_RS17580 (WP_011143397.1, 65 aa)
- PsaF, Photosystem I reaction center subunit III, PsaF (COG5706): GLL_RS14075 (WP_011142726.1, 181 aa)
- PsaL, Photosystem I reaction center subunit XI, PsaL (COG5710): GLL_RS11570 (WP_011142233.1, 147 aa)
- PsaM, Photosystem I reaction center subunit XII, PsaM (COG5711): GLL_RS12405 (WP_011142397.1, 34 aa)
- Ycf4, Photosystem I assembly protein Ycf4 (COG5712): GLL_RS00405 (WP_011140083.1, 188 aa)
- Ycf3, Photosystem I assembly protein Ycf3, contains TPR repeats (COG5713): GLL_RS03725 (WP_011140717.1, 171 aa), GLL_RS18505 (WP_164929325.1, 975 aa)
- Ycf37, Photosystem I assembly protein Ycf37, contains TPR repeats (COG5714): GLL_RS01530 (WP_011140290.1, 173 aa), GLL_RS07195 (WP_011141384.1, 631 aa), GLL_RS13675 (WP_011142644.1, 165 aa)
- Ycf33, Photosystem I auxiliary component Ycf33, involved in cyclic electron transport (COG5715): GLL_RS20760 (WP_011144019.1, 67 aa)
- LHCA5, Photosystem I light harvesting complex protein, LHCA5/LHCA6/HLI5/Ycf17 family (COG5743): GLL_RS03860 (WP_011140744.1, 74 aa), GLL_RS07505 (WP_011141443.1, 52 aa), GLL_RS10650 (WP_011142054.1, 63 aa), GLL_RS22855 (WP_011142708.1, 53 aa), GLL_RS22865 (WP_011143251.1, 49 aa)
Not found in this genome: PsaI (COG5707), PsaJ (COG5708), PsaK (COG5709), PsaX (COG5745)
